Bacterial cellulose biosynthesis in Erwinia billingiae Eb661

Class: Glycan metabolism. Proteins placed by automatic annotation (unreviewed entries).

Member: cellulose synthase (UDP-forming) (EC 2.4.1.12). Genes: bcsA (EbC_43920, D8ML95), bscA (EbC_44020, D8MLA5)
  [(1->4)-beta-D-glucosyl](n) + UDP-alpha-D-glucose = [(1->4)-beta-D-glucosyl](n+1) + UDP + H(+) [RHEA:19929]
Other members. Genes: bcsC (EbC_43900, D8ML93), bcsB (EbC_43910, D8ML94), bscC (EbC_44000, D8MLA3), bscB (EbC_44010, D8MLA4)
